Estrogen biosynthesis in Hippocampus comes

Class: Steroid biosynthesis. Proteins placed by automatic annotation (unreviewed entries).

Member: 17beta-estradiol 17-dehydrogenase (EC 1.1.1.62). Genes: ENSHCOG00000007587.1 (A0A3Q2YQV1)
  17beta-estradiol + NADP(+) = estrone + NADPH + H(+) [RHEA:24616]
  17beta-estradiol + NAD(+) = estrone + NADH + H(+) [RHEA:24612]
